Phaeobacter porticola P97
=========================

Carbohydrate-active enzymes of this genome, by CAZy family (locus or protein name [GenBank protein]).
Taxonomy ID: 1844006
Lineage: cellular organisms; Bacteria; Pseudomonadati; Pseudomonadota; Alphaproteobacteria; Rhodobacterales; Roseobacteraceae; Phaeobacter
Glycoside Hydrolases (GH) in 26 proteins; GlycosylTransferases (GT) in 50 proteins; Carbohydrate Esterases (CE) in 4 proteins; Carbohydrate-Binding Modules (CBM) in 2 proteins

GH1 (1): PhaeoP97_02536 (BglA) [APG47916.1]
GH3 (1): PhaeoP97_01111 [APG46538.1]
GH13 (1): PhaeoP97_02531 (AglA) [APG47911.1]
GH16 (1): PhaeoP97_03562 [APG48914.1]
GH23 (7): PhaeoP97_02737 [APG48114.1]; PhaeoP97_03960 [APG49310.1]; PhaeoP97_03864 [APG49214.1]; PhaeoP97_00611 [APG46055.1]; PhaeoP97_01860 [APG47273.1]; PhaeoP97_01409 [APG46830.1]; PhaeoP97_03956 [APG49306.1]
GH24 (1): PhaeoP97_01896 (RrrD) [APG47307.1]
GH25 (1): PhaeoP97_00510 [APG45955.1]
GH36 (1): PhaeoP97_02453 [APG47838.1]
GH42 (1): PhaeoP97_02459 (BgaB) [APG47844.1]
GH102 (1): PhaeoP97_03425 [APG48778.1]
GH103 (5): PhaeoP97_00308 [APG45759.1]; PhaeoP97_03617 [APG48969.1]; PhaeoP97_03628 [APG48980.1]; PhaeoP97_01246 [APG46671.1]; PhaeoP97_03552 [APG48904.1]
GH108 (1): PhaeoP97_01711 [APG47126.1]
GH186 (1): PhaeoP97_01227 (MdoG) [APG46652.1]
GH188 (1): PhaeoP97_01303 [APG46727.1]
GHnc (2): PhaeoP97_03377 [APG48730.1]; PhaeoP97_03241 [APG48599.1]
GT1 (2): PhaeoP97_02920 [APG48295.1]; PhaeoP97_02916 [APG48291.1]
GT2 (16): PhaeoP97_00063 (EpsE) [APG45518.1]; PhaeoP97_03569 [APG48921.1]; PhaeoP97_02816 [APG48193.1]; PhaeoP97_01226 (MdoH) [APG46651.1]; PhaeoP97_00700 (RfbV) [APG46138.1]; PhaeoP97_01659 [APG47076.1]; PhaeoP97_00727 [APG46165.1]; PhaeoP97_02820 [APG48197.1]; PhaeoP97_03564 [APG48916.1]; PhaeoP97_03993 [APG49343.1]; PhaeoP97_02825 [APG48202.1]; PhaeoP97_02686 [APG48063.1]; PhaeoP97_03999 [APG49349.1]; PhaeoP97_02815 [APG48192.1]; PhaeoP97_03570 [APG48922.1]; PhaeoP97_03565 [APG48917.1]
GT4 (6): PhaeoP97_00989 [APG46416.1]; PhaeoP97_04000 [APG49350.1]; PhaeoP97_04035 [APG49385.1]; PhaeoP97_02826 (fragment) [APG48203.1]; PhaeoP97_02917 (WcaL) [APG48292.1]; PhaeoP97_02918 [APG48293.1]
GT11 (1): PhaeoP97_03216 [APG48574.1]
GT14 (2): PhaeoP97_03352 [APG48705.1]; PhaeoP97_00552 [APG45996.1]
GT19 (1): PhaeoP97_01429 (LpxB) [APG46850.1]
GT25 (1): PhaeoP97_03207 [APG48567.1]
GT26 (1): PhaeoP97_02817 [APG48194.1]
GT28 (1): PhaeoP97_00929 (MurG) [APG46356.1]
GT30 (2): PhaeoP97_00990 [APG46417.1]; PhaeoP97_03260 [APG48618.1]
GT32 (1): PhaeoP97_00765 [APG46203.1]
GT41 (3): PhaeoP97_01738 [APG47153.1]; PhaeoP97_01554 [APG46974.1]; PhaeoP97_00365 [APG45815.1]
GT51 (4): PhaeoP97_03334 [APG48689.1]; PhaeoP97_00096 [APG45551.1]; PhaeoP97_00567 [APG46011.1]; PhaeoP97_02029 (MrcA) [APG47435.1]
GT107+GT107 (1): PhaeoP97_00853 (KpsC) [APG46286.1]
GT119 (2): PhaeoP97_02597 (MrdB) [APG47976.1]; PhaeoP97_00928 (FtsW) [APG46355.1]
GTnc (5): PhaeoP97_00766 [APG46204.1]; PhaeoP97_03353 [APG48706.1]; PhaeoP97_03503 [APG48856.1]; PhaeoP97_02352 [APG47746.1]; PhaeoP97_01067 [APG46494.1]
CE4 (1): PhaeoP97_02805 [APG48182.1]
CE4+GT2 (1): PhaeoP97_00155 [APG45610.1]
CE9 (1): PhaeoP97_00723 (NagA) [APG46161.1]
CE11 (1): PhaeoP97_00939 (LpxC) [APG46366.1]
CBM50 (1): PhaeoP97_01942 [APG47350.1]
CBM50+CBM50 (1): PhaeoP97_01047 [APG46474.1]